CDP-diacylglycerol biosynthesis in Rhodovulum adriaticum

Class: Phospholipid metabolism. Proteins placed by automatic annotation (unreviewed entries).

Sub-pathway: CDP-diacylglycerol from sn-glycerol 3-phosphate
Step 3 of 3: phosphatidate cytidylyltransferase (EC 2.7.7.41). Genes: EV656_10341 (A0A4R2NTU4)
  a 1,2-diacyl-sn-glycero-3-phosphate + CTP + H(+) = a CDP-1,2-diacyl-sn-glycerol + diphosphate [RHEA:16229]
